# Teichoic acid biosynthesis - Candidatus Caldarchaeum subterraneum
KEGG pathway csu00552
Organism: Candidatus Caldarchaeum subterraneum (Prokaryotes > Archaea > Nitrososphaerota > Caldarchaeum)
Projected from a reference pathway through KEGG orthologs, so not all of it need apply to this organism.
Class: Metabolism > Glycan biosynthesis and metabolism

Teichoic acids (TAs) are a class of cell surface glycopolymers found in the cell wall of Gram-positive bacteria. They are anionic polymers consisting of glycerol phosphate (GroP) or ribitol phosphate (RboP) repeat units linked by phosphodiester bonds. There are two types of teichoic acids: wall teichoic acid (WTA), which is attached to peptidoglycan by a disaccharide linkage unit, and lipoteichoic acid (LTA), which is attached to the plasma membrane by the Glc-DAG anchor. The repat units of both WTA and LTA may further be modified by glycosyl residues and/or D-alanine esters, generating structural variations.

[Reactions]
  di-trans,poly-cis-Undecaprenyl diphosphate => di-trans,poly-cis-Undecaprenyl phosphate. di-trans,poly-cis-Undecaprenyl diphosphate + H2O <=> di-trans,poly-cis-Undecaprenyl phosphate + Orthophosphate (R05627, EC 3.6.1.27). Catalysed by undecaprenyl-diphosphatase: CSUB_C0083.

[Compounds on the reference map, across all species]
UDP-N-acetyl-alpha-D-glucosamine; Choline; D-Alanine; CDP-choline; Phosphatidylglycerol; CDP-glycerol; Choline phosphate; 1,2-Diacyl-sn-glycerol; CDP-ribitol; di-trans,poly-cis-Undecaprenyl diphosphate; UDP-2-acetamido-4-dehydro-2,6-dideoxyglucose; di-trans,poly-cis-Undecaprenyl phosphate; N-Acetyl-beta-D-mannosaminyl-(1->4)-N-acetyl-alpha-D-glucosaminyl-diphospho-ditrans,octacis-undecaprenol; UDP-D-glucose; UDP-D-galactose; UDP-N-acetyl-D-glucosamine; UDP-N-acetyl-D-galactosamine; UDP-N-acetyl-D-mannosamine; beta-GlcNAc-P-undecaprenol; N-Acetyl-alpha-D-glucosaminyl-diphospho-ditrans,octacis-undecaprenol; 4-O-[(2R)-1-Glycerophospho]-N-acetyl-beta-D-mannosaminyl-(1->4)-N-acetyl-alpha-D-glucosaminyl-diphospho-ditrans,octacis-undecaprenol; PolyGroP-WTA; alpha-Glycosylated WTA; Und-PP-GlcNAc-ManNAc-GroP-RboP; PolyRboP-WTA; beta-Glycosylated WTA; (Ala)1 (Glc)1 (GlcNAc)1 (Gro)1 (ManNAc)1 (Rib-ol)2 (*)1 (P)3 (PP-Und)1; (GlcNAc)1 (Gro)2 (ManNAc)1 (P)2 (PP-Und)1; (GlcNAc)1 (Gro)2 (ManNAc)1 (Rib-ol)1 (*)1 (P)3 (PP-Und)1; alpha-O-GlcNAcylated WTA; (Ala)1 (GlcNAc)2 (Gro)2 (ManNAc)1 (Rib-ol)1 (*)1 (P)3 (PP-Und)1; beta-O-GlcNAcylated WTA; (Ala)1 (GlcNAc)2 (Gro)2 (ManNAc)1 (Rib-ol)1 (*)1 (P)3 (PP-Und)1; (GlcNAc)2 (Gro)2 (ManNAc)1 (Rib-ol)1 (*)1 (P)3 (PP-Und)1; (Ala)1 (GlcNAc)2 (Gro)2 (ManNAc)1 (Rib-ol)1 (*)1 (P)3 (PP-Und)1; (Ala)1 (Glc)1 (GlcNAc)1 (Gro)2 (ManNAc)1 (*)1 (P)2 (PP-Und)1; beta-Glc-DAG; Glc2-DAG; GroP-Glc2DAG; Polyglycerolphosphate lipoteichoic acid; (DAG)1 (Glc)2 (GlcNAc)1 (Gro)2 (*)1 (P)2; (Ala)1 (DAG)1 (Glc)2 (GlcNAc)1 (Gro)2 (*)1 (P)2; alpha-Glc-DAG; GalGlc-DAG; GroP-Gal-Glc-DAG; Polyglycerolphosphate lipoteichoic acid; Und-P-Gal; (DAG)1 (Gal)2 (Glc)1 (Gro)2 (*)1 (P)2; (Ala)1 (DAG)1 (Gal)2 (Glc)1 (Gro)2 (*)1 (P)2; UDP-AATGal; (FucNAc4N)1 (PP-Und)1; (FucNAc4N)1 (Glc)1 (PP-Und)1; (FucNAc4N)1 (Glc)1 (Rib-ol)1 (P)1 (PP-Und)1; (FucNAc4N)1 (GalNAc)1 (Glc)1 (Rib-ol)1 (P)1 (PP-Und)1; (FucNAc4N)1 (GalNAc)2 (Glc)1 (Rib-ol)1 (P)1 (PP-Und)1; (Cho)1 (FucNAc4N)1 (GalNAc)2 (Glc)1 (Rib-ol)1 (P)2 (PP-Und)1; (Cho)2 (FucNAc4N)1 (GalNAc)2 (Glc)1 (Rib-ol)1 (P)3 (PP-Und)1; (Cho)4 (FucNAc4N)2 (GalNAc)4 (Glc)2 (Rib-ol)2 (*)1 (P)6 (PP-Und)1; (Cho)4 (DAG)1 (FucNAc4N)2 (GalNAc)4 (Glc)3 (Rib-ol)2 (*)1 (P)6

[Related pathways]
  Terpenoid backbone biosynthesis
